# Nucleotide excision repair - Streptomyces cyaneofuscatus
KEGG pathway scye03420
Organism: Streptomyces cyaneofuscatus (Prokaryotes > Bacteria > Actinomycetota > Streptomyces)
The steps and any description are KEGG's general ones. This genome's genes are matched to them by orthology.
Class: Genetic Information Processing > Replication and repair

Nucleotide excision repair (NER) is a mechanism to recognize and repair bulky DNA damage caused by compounds, environmental carcinogens, and exposure to UV-light. In humans hereditary defects in the NER pathway are linked to at least three diseases: xeroderma pigmentosum (XP), Cockayne syndrome (CS), and trichothiodystrophy (TTD). The repair of damaged DNA involves at least 30 polypeptides within two different sub-pathways of NER known as transcription-coupled repair (TCR-NER) and global genome repair (GGR-NER). TCR refers to the expedited repair of lesions located in the actively transcribed strand of genes by RNA polymerase II (RNAP II). In GGR-NER the first step of damage recognition involves XPC-hHR23B complex together with XPE complex (in prokaryotes, uvrAB complex). The following steps of GGR-NER and TCR-NER are similar.

Genes
- mfd (R2B67_22130): transcription-repair coupling factor [K03723; EC 5.6.2.4]
- uvrA (R2B67_02310): excinuclease ABC subunit UvrA [K03701]
- R2B67_12020: flavin reductase [K03701]
- uvrA (R2B67_28800): excinuclease ABC subunit UvrA [K03701]
- uvrB (R2B67_28765): excinuclease ABC subunit UvrB [K03702]
- uvrC (R2B67_28825): excinuclease ABC subunit UvrC [K03703]
- R2B67_10720: ATP-dependent DNA helicase UvrD2 [K03657; EC 5.6.2.4]
- R2B67_10740: ATP-dependent DNA helicase [K03657; EC 5.6.2.4]
- pcrA (R2B67_12905): DNA helicase PcrA [K03657; EC 5.6.2.4]
- polA (R2B67_28625): DNA polymerase I [K02335; EC 2.7.7.7]
- ligA (R2B67_04225): NAD-dependent DNA ligase LigA [K01972; EC 6.5.1.2]
- ligA (R2B67_08935): NAD-dependent DNA ligase LigA [K01972; EC 6.5.1.2]
- R2B67_15310: DEAD/DEAH box helicase [K10843; EC 5.6.2.4]
